A KEGG organism pathway
Organism: Paenibacillus nuruki (Prokaryotes > Bacteria > Bacilli > Paenibacillus)
The steps and any description are KEGG's general ones. This genome's genes are matched to them by orthology.

Reaction sequence 1
Step 1: Acetyl-[acyl-carrier protein] + Malonyl-[acyl-carrier protein] => Acetoacetyl-[acp]. Acetyl-[acyl-carrier protein] + Malonyl-[acyl-carrier protein] <=> Acetoacetyl-[acp] + CO2 + Acyl-carrier protein (R04355, EC 2.3.1.179). Catalysed by 3-oxoacyl-[acyl-carrier-protein] synthase II: AASFL403_02295, fabF (AASFL403_08720), fabF (AASFL403_10365).
Step 2: Acetoacetyl-[acp] <=> (3R)-3-Hydroxybutanoyl-[acyl-carrier protein]. (3R)-3-Hydroxybutanoyl-[acyl-carrier protein] + NADP+ <=> Acetoacetyl-[acp] + NADPH + H+ (R04533, EC 1.1.1.100). Catalysed by 3-oxoacyl-[acyl-carrier protein] reductase: AASFL403_01075, AASFL403_07755, AASFL403_09845, fabG (AASFL403_10375), AASFL403_15200, AASFL403_17865.
Step 3: (3R)-3-Hydroxybutanoyl-[acyl-carrier protein] <=> But-2-enoyl-[acyl-carrier protein]. (3R)-3-Hydroxybutanoyl-[acyl-carrier protein] <=> But-2-enoyl-[acyl-carrier protein] + H2O (R04428, EC 4.2.1.59). Catalysed by 3-hydroxyacyl-[acyl-carrier-protein] dehydratase: AASFL403_02300, fabZ (AASFL403_21720).
Step 4: But-2-enoyl-[acyl-carrier protein] <=> Butyryl-[acp]. Butyryl-[acp] + NAD+ <=> But-2-enoyl-[acyl-carrier protein] + NADH + H+ (R04429, EC 1.3.1.9). Catalysed by enoyl-[acyl-carrier protein] reductase I: fabI (AASFL403_02280); enoyl-[acyl-carrier protein] reductase / trans-2-enoyl-CoA reductase (NAD+): AASFL403_02715. Alternatively: Butyryl-[acp] + NADP+ <=> But-2-enoyl-[acyl-carrier protein] + NADPH + H+ (R04430, EC 1.3.1.10). Catalysed by enoyl-[acyl-carrier protein] reductase I: fabI.
Step 5: Butyryl-[acp] + Malonyl-[acyl-carrier protein] => 3-Oxohexanoyl-[acp]. Butyryl-[acp] + Malonyl-[acyl-carrier protein] <=> 3-Oxohexanoyl-[acp] + CO2 + Acyl-carrier protein (R04952, EC 2.3.1.179). Catalysed by 3-oxoacyl-[acyl-carrier-protein] synthase II: AASFL403_02295, fabF.
Step 6: 3-Oxohexanoyl-[acp] <=> (3R)-3-Hydroxyhexanoyl-[acyl-carrier protein]. (3R)-3-Hydroxyhexanoyl-[acyl-carrier protein] + NADP+ <=> 3-Oxohexanoyl-[acp] + NADPH + H+ (R04953, EC 1.1.1.100). Catalysed by 3-oxoacyl-[acyl-carrier protein] reductase: AASFL403_01075, AASFL403_07755, AASFL403_09845, fabG, AASFL403_15200, AASFL403_17865.
Step 7: (3R)-3-Hydroxyhexanoyl-[acyl-carrier protein] <=> trans-Hex-2-enoyl-[acp]. (3R)-3-Hydroxyhexanoyl-[acyl-carrier protein] <=> trans-Hex-2-enoyl-[acp] + H2O (R04954, EC 4.2.1.59). Catalysed by 3-hydroxyacyl-[acyl-carrier-protein] dehydratase: AASFL403_02300, fabZ.
Step 8: trans-Hex-2-enoyl-[acp] <=> Hexanoyl-[acp]. Hexanoyl-[acp] + NAD+ <=> trans-Hex-2-enoyl-[acp] + NADH + H+ (R04955, EC 1.3.1.9). Catalysed by enoyl-[acyl-carrier protein] reductase I: fabI; enoyl-[acyl-carrier protein] reductase / trans-2-enoyl-CoA reductase (NAD+): AASFL403_02715. Alternatively: Hexanoyl-[acp] + NADP+ <=> trans-Hex-2-enoyl-[acp] + NADPH + H+ (R04956, EC 1.3.1.10). Catalysed by enoyl-[acyl-carrier protein] reductase I: fabI.
Step 9: Hexanoyl-[acp] + Malonyl-[acyl-carrier protein] => 3-Oxooctanoyl-[acp]. Hexanoyl-[acp] + Malonyl-[acyl-carrier protein] <=> 3-Oxooctanoyl-[acp] + CO2 + Acyl-carrier protein (R04957, EC 2.3.1.179). Catalysed by 3-oxoacyl-[acyl-carrier-protein] synthase II: AASFL403_02295, fabF.
Step 10: 3-Oxooctanoyl-[acp] <=> (3R)-3-Hydroxyoctanoyl-[acyl-carrier protein]. (3R)-3-Hydroxyoctanoyl-[acyl-carrier protein] + NADP+ <=> 3-Oxooctanoyl-[acp] + NADPH + H+ (R04536, EC 1.1.1.100). Catalysed by 3-oxoacyl-[acyl-carrier protein] reductase: AASFL403_01075, AASFL403_07755, AASFL403_09845, fabG, AASFL403_15200, AASFL403_17865.
Step 11: (3R)-3-Hydroxyoctanoyl-[acyl-carrier protein] <=> trans-Oct-2-enoyl-[acp]. (3R)-3-Hydroxyoctanoyl-[acyl-carrier protein] <=> trans-Oct-2-enoyl-[acp] + H2O (R04537, EC 4.2.1.59). Catalysed by 3-hydroxyacyl-[acyl-carrier-protein] dehydratase: AASFL403_02300, fabZ.
Step 12: trans-Oct-2-enoyl-[acp] <=> Octanoyl-[acp]. Octanoyl-[acp] + NAD+ <=> trans-Oct-2-enoyl-[acp] + NADH + H+ (R04958, EC 1.3.1.9). Catalysed by enoyl-[acyl-carrier protein] reductase I: fabI; enoyl-[acyl-carrier protein] reductase / trans-2-enoyl-CoA reductase (NAD+): AASFL403_02715. Alternatively: Octanoyl-[acp] + NADP+ <=> trans-Oct-2-enoyl-[acp] + NADPH + H+ (R04959, EC 1.3.1.10). Catalysed by enoyl-[acyl-carrier protein] reductase I: fabI.
Step 13: Octanoyl-[acp] + Malonyl-[acyl-carrier protein] => 3-Oxodecanoyl-[acp]. Octanoyl-[acp] + Malonyl-[acyl-carrier protein] <=> 3-Oxodecanoyl-[acp] + CO2 + Acyl-carrier protein (R04960, EC 2.3.1.179). Catalysed by 3-oxoacyl-[acyl-carrier-protein] synthase II: AASFL403_02295, fabF.
Step 14: 3-Oxodecanoyl-[acp] <=> (3R)-3-Hydroxydecanoyl-[acyl-carrier protein]. (3R)-3-Hydroxydecanoyl-[acyl-carrier protein] + NADP+ <=> 3-Oxodecanoyl-[acp] + NADPH (R04534, EC 1.1.1.100). Catalysed by 3-oxoacyl-[acyl-carrier protein] reductase: AASFL403_01075, AASFL403_07755, AASFL403_09845, fabG, AASFL403_15200, AASFL403_17865.
Step 15: (3R)-3-Hydroxydecanoyl-[acyl-carrier protein] <=> trans-Dec-2-enoyl-[acp]. (3R)-3-Hydroxydecanoyl-[acyl-carrier protein] <=> trans-Dec-2-enoyl-[acp] + H2O (R04535, EC 4.2.1.59). Catalysed by 3-hydroxyacyl-[acyl-carrier-protein] dehydratase: AASFL403_02300, fabZ.
Step 16: trans-Dec-2-enoyl-[acp] <=> Decanoyl-[acp]. Decanoyl-[acp] + NAD+ <=> trans-Dec-2-enoyl-[acp] + NADH + H+ (R04961, EC 1.3.1.9). Catalysed by enoyl-[acyl-carrier protein] reductase I: fabI; enoyl-[acyl-carrier protein] reductase / trans-2-enoyl-CoA reductase (NAD+): AASFL403_02715. Alternatively: Decanoyl-[acp] + NADP+ <=> trans-Dec-2-enoyl-[acp] + NADPH + H+ (R04962, EC 1.3.1.10). Catalysed by enoyl-[acyl-carrier protein] reductase I: fabI.
Step 17: Decanoyl-[acp] + Malonyl-[acyl-carrier protein] => 3-Oxododecanoyl-[acp]. Decanoyl-[acp] + Malonyl-[acyl-carrier protein] <=> 3-Oxododecanoyl-[acp] + CO2 + Acyl-carrier protein (R04963, EC 2.3.1.179). Catalysed by 3-oxoacyl-[acyl-carrier-protein] synthase II: AASFL403_02295, fabF.
Step 18: 3-Oxododecanoyl-[acp] <=> (3R)-3-Hydroxydodecanoyl-[acyl-carrier protein]. (3R)-3-Hydroxydodecanoyl-[acyl-carrier protein] + NADP+ <=> 3-Oxododecanoyl-[acp] + NADPH + H+ (R04964, EC 1.1.1.100). Catalysed by 3-oxoacyl-[acyl-carrier protein] reductase: AASFL403_01075, AASFL403_07755, AASFL403_09845, fabG, AASFL403_15200, AASFL403_17865.
Step 19: (3R)-3-Hydroxydodecanoyl-[acyl-carrier protein] <=> trans-Dodec-2-enoyl-[acp]. (3R)-3-Hydroxydodecanoyl-[acyl-carrier protein] <=> trans-Dodec-2-enoyl-[acp] + H2O (R04965, EC 4.2.1.59). Catalysed by 3-hydroxyacyl-[acyl-carrier-protein] dehydratase: AASFL403_02300, fabZ.
Step 20: trans-Dodec-2-enoyl-[acp] <=> Dodecanoyl-[acyl-carrier protein]. Dodecanoyl-[acyl-carrier protein] + NAD+ <=> trans-Dodec-2-enoyl-[acp] + NADH + H+ (R04724, EC 1.3.1.9). Catalysed by enoyl-[acyl-carrier protein] reductase I: fabI; enoyl-[acyl-carrier protein] reductase / trans-2-enoyl-CoA reductase (NAD+): AASFL403_02715. Alternatively: Dodecanoyl-[acyl-carrier protein] + NADP+ <=> trans-Dodec-2-enoyl-[acp] + NADPH + H+ (R04725, EC 1.3.1.10). Catalysed by enoyl-[acyl-carrier protein] reductase I: fabI.
Step 21: Dodecanoyl-[acyl-carrier protein] + Malonyl-[acyl-carrier protein] => 3-Oxotetradecanoyl-[acp]. Dodecanoyl-[acyl-carrier protein] + Malonyl-[acyl-carrier protein] <=> 3-Oxotetradecanoyl-[acp] + CO2 + Acyl-carrier protein (R04726, EC 2.3.1.179). Catalysed by 3-oxoacyl-[acyl-carrier-protein] synthase II: AASFL403_02295, fabF.
Step 22: 3-Oxotetradecanoyl-[acp] <=> (3R)-3-Hydroxytetradecanoyl-[acyl-carrier protein]. (3R)-3-Hydroxytetradecanoyl-[acyl-carrier protein] + NADP+ <=> 3-Oxotetradecanoyl-[acp] + NADPH + H+ (R04566, EC 1.1.1.100). Catalysed by 3-oxoacyl-[acyl-carrier protein] reductase: AASFL403_01075, AASFL403_07755, AASFL403_09845, fabG, AASFL403_15200, AASFL403_17865.
Step 23: (3R)-3-Hydroxytetradecanoyl-[acyl-carrier protein] <=> trans-Tetradec-2-enoyl-[acp]. (3R)-3-Hydroxytetradecanoyl-[acyl-carrier protein] <=> trans-Tetradec-2-enoyl-[acp] + H2O (R04568, EC 4.2.1.59). Catalysed by 3-hydroxyacyl-[acyl-carrier-protein] dehydratase: AASFL403_02300, fabZ.
Step 24: trans-Tetradec-2-enoyl-[acp] <=> Tetradecanoyl-[acp]. Tetradecanoyl-[acp] + NAD+ <=> trans-Tetradec-2-enoyl-[acp] + NADH + H+ (R04966, EC 1.3.1.9). Catalysed by enoyl-[acyl-carrier protein] reductase I: fabI; enoyl-[acyl-carrier protein] reductase / trans-2-enoyl-CoA reductase (NAD+): AASFL403_02715. Alternatively: Tetradecanoyl-[acp] + NADP+ <=> trans-Tetradec-2-enoyl-[acp] + NADPH + H+ (R04967, EC 1.3.1.10). Catalysed by enoyl-[acyl-carrier protein] reductase I: fabI.
Step 25: Tetradecanoyl-[acp] + Malonyl-[acyl-carrier protein] => 3-Oxohexadecanoyl-[acp]. Tetradecanoyl-[acp] + Malonyl-[acyl-carrier protein] <=> 3-Oxohexadecanoyl-[acp] + CO2 + Acyl-carrier protein (R04968, EC 2.3.1.179). Catalysed by 3-oxoacyl-[acyl-carrier-protein] synthase II: AASFL403_02295, fabF.
Step 26: 3-Oxohexadecanoyl-[acp] <=> (3R)-3-Hydroxypalmitoyl-[acyl-carrier protein]. (3R)-3-Hydroxypalmitoyl-[acyl-carrier protein] + NADP+ <=> 3-Oxohexadecanoyl-[acp] + NADPH + H+ (R04543, EC 1.1.1.100). Catalysed by 3-oxoacyl-[acyl-carrier protein] reductase: AASFL403_01075, AASFL403_07755, AASFL403_09845, fabG, AASFL403_15200, AASFL403_17865.
Step 27: (3R)-3-Hydroxypalmitoyl-[acyl-carrier protein] <=> trans-Hexadec-2-enoyl-[acp]. (3R)-3-Hydroxypalmitoyl-[acyl-carrier protein] <=> trans-Hexadec-2-enoyl-[acp] + H2O (R04544, EC 4.2.1.59). Catalysed by 3-hydroxyacyl-[acyl-carrier-protein] dehydratase: AASFL403_02300, fabZ.
Step 28: trans-Hexadec-2-enoyl-[acp] <=> Hexadecanoyl-[acp]. Hexadecanoyl-[acp] + NAD+ <=> trans-Hexadec-2-enoyl-[acp] + NADH + H+ (R04969, EC 1.3.1.9). Catalysed by enoyl-[acyl-carrier protein] reductase I: fabI; enoyl-[acyl-carrier protein] reductase / trans-2-enoyl-CoA reductase (NAD+): AASFL403_02715. Alternatively: Hexadecanoyl-[acp] + NADP+ <=> trans-Hexadec-2-enoyl-[acp] + NADPH + H+ (R04970, EC 1.3.1.10). Catalysed by enoyl-[acyl-carrier protein] reductase I: fabI.

Reaction sequence 2 (genes listed for only part of it)
Step 1: Acetyl-CoA <=> Malonyl-CoA. ATP + Acetyl-CoA + HCO3- <=> ADP + Orthophosphate + Malonyl-CoA (R00742, EC 6.4.1.2). Catalysed by acetyl-CoA carboxylase, biotin carboxylase subunit: accC (AASFL403_04505); acetyl-CoA carboxylase carboxyl transferase subunit alpha: AASFL403_11610; acetyl-CoA carboxylase carboxyl transferase subunit beta: accD (AASFL403_11615); acetyl-CoA carboxylase biotin carboxyl carrier protein: accB (AASFL403_04500).
Step 2: Malonyl-CoA => Malonyl-[acyl-carrier protein]. Malonyl-CoA + Acyl-carrier protein <=> CoA + Malonyl-[acyl-carrier protein] (R01626, EC 2.3.1.39). Catalysed by [acyl-carrier-protein] S-malonyltransferase: fabD (AASFL403_10380).
Step 3: From the substrate of step 1: Acetyl-CoA => Acetyl-[acyl-carrier protein]. Reaction R01624. No gene is listed for this step.
Step 4: Acetyl-[acyl-carrier protein] + Malonyl-[acyl-carrier protein] => Acetoacetyl-[acp]. Reaction R04355 (AASFL403_02295, fabF), as in step 1 of reaction sequence 1.
  Alternative to steps 3-4: Acetyl-CoA + Malonyl-[acyl-carrier protein] => Acetoacetyl-[acp]. Acetyl-CoA + Malonyl-[acyl-carrier protein] <=> Acetoacetyl-[acp] + CoA + CO2 (R10707, EC 2.3.1.180). Catalysed by 3-oxoacyl-[acyl-carrier-protein] synthase III: AASFL403_10385, AASFL403_15935, AASFL403_16295.

Further reactions
  Hexadecanoic acid => Palmitoyl-CoA. ATP + Hexadecanoic acid + CoA <=> AMP + Palmitoyl-CoA + Diphosphate (R01280, EC 6.2.1.3). Catalysed by long-chain-fatty-acid---CoA ligase: AASFL403_02285.
  Acyl-[acyl-carrier protein] + Malonyl-[acyl-carrier protein] => 3-Oxoacyl-[acyl-carrier protein]. Acyl-[acyl-carrier protein] + Malonyl-[acyl-carrier protein] <=> 3-Oxoacyl-[acyl-carrier protein] + CO2 + Acyl-carrier protein (R02768, EC 2.3.1.179). Catalysed by 3-oxoacyl-[acyl-carrier-protein] synthase II: AASFL403_02295, fabF.
  3-Oxoacyl-[acyl-carrier protein] <=> (3R)-3-Hydroxyacyl-[acyl-carrier protein]. (3R)-3-Hydroxyacyl-[acyl-carrier protein] + NADP+ <=> 3-Oxoacyl-[acyl-carrier protein] + NADPH + H+ (R02767, EC 1.1.1.100). Catalysed by 3-oxoacyl-[acyl-carrier protein] reductase: AASFL403_01075, AASFL403_07755, AASFL403_09845, fabG, AASFL403_15200, AASFL403_17865.
  (3R)-3-Hydroxyacyl-[acyl-carrier protein] <=> trans-2,3-Dehydroacyl-[acyl-carrier protein]. (3R)-3-Hydroxyacyl-[acyl-carrier protein] <=> trans-2,3-Dehydroacyl-[acyl-carrier protein] + H2O (R10208, EC 4.2.1.59). Catalysed by 3-hydroxyacyl-[acyl-carrier-protein] dehydratase: AASFL403_02300, fabZ.
  trans-2,3-Dehydroacyl-[acyl-carrier protein] <=> Acyl-[acyl-carrier protein]. Acyl-[acyl-carrier protein] + NAD+ <=> trans-2,3-Dehydroacyl-[acyl-carrier protein] + NADH + H+ (R01403, EC 1.3.1.9). Catalysed by enoyl-[acyl-carrier protein] reductase I: fabI; enoyl-[acyl-carrier protein] reductase / trans-2-enoyl-CoA reductase (NAD+): AASFL403_02715.
  trans-2,3-Dehydroacyl-[acyl-carrier protein] <=> Acyl-[acyl-carrier protein]. Acyl-[acyl-carrier protein] + NADP+ <=> trans-2,3-Dehydroacyl-[acyl-carrier protein] + NADPH + H+ (R01404, EC 1.3.1.10). Catalysed by enoyl-[acyl-carrier protein] reductase I: fabI.
  Hexadecanoyl-[acp] + Malonyl-[acyl-carrier protein] => 3-Oxostearoyl-[acp]. Hexadecanoyl-[acp] + Malonyl-[acyl-carrier protein] <=> 3-Oxostearoyl-[acp] + Acyl-carrier protein + CO2 (R07762, EC 2.3.1.179). Catalysed by 3-oxoacyl-[acyl-carrier-protein] synthase II: AASFL403_02295, fabF.
  3-Oxostearoyl-[acp] <=> (3R)-3-Hydroxyoctadecanoyl-[acyl-carrier protein]. 3-Oxostearoyl-[acp] + NADPH + H+ <=> (3R)-3-Hydroxyoctadecanoyl-[acyl-carrier protein] + NADP+ (R07763, EC 1.1.1.100). Catalysed by 3-oxoacyl-[acyl-carrier protein] reductase: AASFL403_01075, AASFL403_07755, AASFL403_09845, fabG, AASFL403_15200, AASFL403_17865.
  (3R)-3-Hydroxyoctadecanoyl-[acyl-carrier protein] <=> (2E)-Octadecenoyl-[acp]. (3R)-3-Hydroxyoctadecanoyl-[acyl-carrier protein] <=> (2E)-Octadecenoyl-[acp] + H2O (R07764, EC 2.3.1.-, 4.2.1.-). Catalysed by 3-hydroxyacyl-[acyl-carrier-protein] dehydratase: AASFL403_02300, fabZ.
  (2E)-Octadecenoyl-[acp] <=> Octadecanoyl-[acyl-carrier protein]. (2E)-Octadecenoyl-[acp] + NADH + H+ <=> Octadecanoyl-[acyl-carrier protein] + NAD+ (R07765, EC 1.3.1.9). Catalysed by enoyl-[acyl-carrier protein] reductase I: fabI.
  Long-chain fatty acid => Long-chain acyl-CoA. ATP + Long-chain fatty acid + CoA <=> AMP + Diphosphate + Long-chain acyl-CoA (R00390, EC 6.2.1.3). Catalysed by long-chain-fatty-acid---CoA ligase: AASFL403_02285.

Other genes on the map
  acpP (AASFL403_10370): acyl carrier protein [K02078]

The pathway described above: Fatty acid biosynthesis - Paenibacillus nuruki
KEGG pathway pnk00061
Class: Metabolism > Lipid metabolism

Modules complete in this genome
  beta-Oxidation, acyl-CoA synthesis (M00086)
  Fatty acid biosynthesis, initiation (M00082)
  Fatty acid biosynthesis, elongation (M00083)
